Nucleocytoplasmic transport - Naumovozyma dairenensis
KEGG pathway ndi03013
Organism: Naumovozyma dairenensis (Eukaryotes > Fungi > Ascomycetes > Saccharomycetes)
Derived from the reference map by orthology, which does not show that the pathway is active here.
Class: Genetic Information Processing > Translation

[Genes]
* NDAI0E03270 (NDAI_0E03270): hypothetical protein [K18723]
* NDAI0F00700 (NDAI_0F00700): hypothetical protein [K18655; EC 5.6.2.7]
* NDAI0A01560 (NDAI_0A01560): hypothetical protein [K14298]
* NDAI0C00500 (NDAI_0C00500): hypothetical protein [K14297]
* NDAI0G04760 (NDAI_0G04760): hypothetical protein [K14297]
* NDAI0K00870 (NDAI_0K00870): hypothetical protein [K14319]
* NDAI0D04380 (NDAI_0D04380): hypothetical protein [K10577]
* NDAI0B01430 (NDAI_0B01430): hypothetical protein [K14303]
* NDAI0G00420 (NDAI_0G00420): hypothetical protein [K14304]
* NDAI0D00630 (NDAI_0D00630): hypothetical protein [K14004]
* NDAI0B03340 (NDAI_0B03340): hypothetical protein [K14301]
* NDAI0A03190 (NDAI_0A03190): hypothetical protein [K14300]
* NDAI0I01270 (NDAI_0I01270): hypothetical protein [K18720]
* NDAI0I01360 (NDAI_0I01360): hypothetical protein [K14299]
* NDAI0C02240 (NDAI_0C02240): hypothetical protein [K14306]
* NDAI0G03530 (NDAI_0G03530): hypothetical protein [K14307]
* NDAI0G01020 (NDAI_0G01020): hypothetical protein [K14308]
* NDAI0C02230 (NDAI_0C02230): hypothetical protein [K14310]
* NDAI0E00400 (NDAI_0E00400): hypothetical protein [K14311]
* NDAI0E04120 (NDAI_0E04120): hypothetical protein [K14312]
* NDAI0B02110 (NDAI_0B02110): hypothetical protein [K14309]
* NDAI0H03110 (NDAI_0H03110): hypothetical protein [K18717]
* NDAI0C00810 (NDAI_0C00810): hypothetical protein [K14315]
* NDAI0H02770 (NDAI_0H02770): hypothetical protein [K18725]
* NDAI0I02160 (NDAI_0I02160): hypothetical protein [K18724]
* NDAI0C06500 (NDAI_0C06500): hypothetical protein [K20724]
* NDAI0D03000 (NDAI_0D03000): hypothetical protein [K20724]
* NDAI0E05040 (NDAI_0E05040): hypothetical protein [K09291]
* NDAI0F00290 (NDAI_0F00290): hypothetical protein [K09291]
* NDAI0J01610 (NDAI_0J01610): hypothetical protein [K18722]
* NDAI0B04150 (NDAI_0B04150): hypothetical protein [K18721]
* NDAI0J01820 (NDAI_0J01820): hypothetical protein [K18718]
* NDAI0F03450 (NDAI_0F03450): hypothetical protein [K15042]
* NDAI0H03780 (NDAI_0H03780): hypothetical protein [K15042]
* NDAI0A03370 (NDAI_0A03370): hypothetical protein [K14293]
* NDAI0G01780 (NDAI_0G01780): hypothetical protein [K18752]
* NDAI0C01200 (NDAI_0C01200): hypothetical protein [K15436]
* NDAI0A01540 (NDAI_0A01540): hypothetical protein [K20221]
* NDAI0I02570 (NDAI_0I02570): hypothetical protein [K20222]
* NDAI0A04280 (NDAI_0A04280): hypothetical protein [K20223]
* NDAI0J02880 (NDAI_0J02880): hypothetical protein [K20223]
* NDAI0B06260 (NDAI_0B06260): hypothetical protein [K20224]
* NDAI0E02170 (NDAI_0E02170): hypothetical protein [K25201]
* NDAI0C03160 (NDAI_0C03160): hypothetical protein [K14290]
* NDAI0D02420 (NDAI_0D02420): hypothetical protein [K14290]
* NDAI0I03210 (NDAI_0I03210): hypothetical protein [K18423]
* NDAI0D01480 (NDAI_0D01480): hypothetical protein [K14288]
* NDAI0C01790 (NDAI_0C01790): hypothetical protein [K14289]
* NDAI0D02670 (NDAI_0D02670): hypothetical protein [K07936]
* NDAI0A05030 (NDAI_0A05030): hypothetical protein [K03231]
* NDAI0A08020 (NDAI_0A08020): hypothetical protein [K03231]
* NDAI0E01850 (NDAI_0E01850): hypothetical protein [K12882]
* NDAI0H02800 (NDAI_0H02800): hypothetical protein [K12882]
* NDAI0I01310 (NDAI_0I01310): hypothetical protein [K12883]
* NDAI0C03380 (NDAI_0C03380): hypothetical protein [K07562]
* NDAI0A05860 (NDAI_0A05860): hypothetical protein [K13025; EC 5.6.2.7]
* NDAI0A04440 (NDAI_0A04440): hypothetical protein [K12881]
* NDAI0H02120 (NDAI_0H02120): hypothetical protein [K14326; EC 5.6.2.5, 5.6.2.3]
* NDAI0C01910 (NDAI_0C01910): hypothetical protein [K14327]
* NDAI0B02610 (NDAI_0B02610): hypothetical protein [K14328]
* NDAI0K01220 (NDAI_0K01220): hypothetical protein [K14284]
* NDAI0D04590 (NDAI_0D04590): hypothetical protein [K14543]
* NDAI0E01750 (NDAI_0E01750): hypothetical protein [K12812; EC 5.6.2.7]
* NDAI0F03030 (NDAI_0F03030): hypothetical protein [K12879]
* NDAI0F04030 (NDAI_0F04030): hypothetical protein [K12880]
